A KEGG organism pathway
Organism: Candidatus Nanogingivalaceae bacterium JCVI_28_bin.11 (Prokaryotes > Bacteria > Bacteria incertae sedis > unclassified Nanogingivalaceae)
Projected from a reference pathway through KEGG orthologs, so not all of it need apply to this organism.
Only part of this genome's gene assignments is listed here.

[Reactions]
  D-Glucose 1-phosphate => dTDP-glucose. dTTP + D-Glucose 1-phosphate <=> Diphosphate + dTDP-glucose (R02328, EC 2.7.7.24). Catalysed by glucose-1-phosphate thymidylyltransferase: rfbA (HXK95_003260).
  D-Glucose => D-Glucose 6-phosphate. ATP + D-Glucose <=> ADP + D-Glucose 6-phosphate (R00299, EC 2.7.1.2). Catalysed by glucokinase: HXK95_000630.

Name of this pathway: Streptomycin biosynthesis - Candidatus Nanogingivalaceae bacterium JCVI_28_bin.11
KEGG pathway nbj00521
Class: Metabolism > Biosynthesis of other secondary metabolites
